Organism: Sulfuriferula nivalis. Proteins placed by automatic annotation (unreviewed entries).

Sub-pathway: L-cysteine from L-serine
Step 2 of 2: cysteine synthase (EC 2.5.1.47). Genes: cysM (SFSGTM_15970, A0A809RGA1)
  O-acetyl-L-serine + hydrogen sulfide = L-cysteine + acetate [RHEA:14829]

Pathway: L-cysteine biosynthesis (amino-acid biosynthesis) in Sulfuriferula nivalis.
